Menaquinone biosynthesis in Dialister massiliensis Marseille-P5638

Genome GCF_900343095.1 (Negativicutes); 3 of 12 orthologous groups present.

- MenH, 2-succinyl-6-hydroxy-2,4-cyclohexadiene-1-carboxylate synthase (COG0596; EC 4.2.99.20): DHT67_RS04095 (WP_157952029.1, 303 aa), DHT67_RS04100 (WP_108850012.1, 342 aa), DHT67_RS05970 (WP_108850242.1, 288 aa), DHT67_RS10410 (WP_108850817.1, 275 aa)
- MenE/FadK, O-succinylbenzoic acid-CoA ligase (COG0318; EC 6.2.1.26): DHT67_RS03285 (WP_108849932.1, 456 aa), DHT67_RS06235 (WP_108850284.1, 479 aa), DHT67_RS07690 (WP_108850490.1, 479 aa)
- FadM, 1,4-dihydroxy-2-naphthoyl-CoA hydrolase (COG0824; EC 3.1.2.28): DHT67_RS04230 (WP_022381509.1, 137 aa)
Not found in this genome: MenF (COG1169), MenD (COG1165), MenC (COG1441), MenB (COG0447), MenA (COG1575), MqnA (COG1427), Add (COG1816), MtnN (COG0775), MqnD (COG2107)
